Vitamin B6 metabolism in Lactobacillus casei ERR2221304
Subsystem of AGORA2 Lactobacillus casei ERR2221304, a genome-scale metabolic model of Lactobacillus casei ERR2221304, version 2.01. It holds 5 reactions and 3 genes.
Reactions are grouped by the subsystem they have in other AGORA2 strains.

1. 4-Hydroxy-L-threonine synthase (4HTHRS), EC 4.2.3.1
   Water + O-Phospho-4-hydroxy-L-threonine -> 4-Hydroxy-L-threonine + hydrogenphosphate  (cytoplasm)
   Genes: ERR2221304.contigs.RAST.CDS.2389
   MetaNetX MNXR239

2. Erythrose 4-phosphate dehydrogenase (E4PD), EC 1.2.1.72
   D-Erythrose 4-phosphate + Water + Nicotinamide adenine dinucleotide <-> 4-Phospho-D-erythronate + 2 proton + Nicotinamide adenine dinucleotide - reduced  (cytoplasm)
   Genes: ERR2221304.contigs.RAST.CDS.1201
   MetaNetX MNXR1822

3. Pyridoxamine Kinase (PYDAMK), EC 2.7.1.35
   ATP + Pyridoxamine -> ADP + proton + Pyridoxamine 5-phosphate  (cytoplasm)
   Genes: ERR2221304.contigs.RAST.CDS.1069
   Rhea 25107; KEGG R02493; MetaNetX MNXR103357

4. Pyridoxal Kinase (PYDXK), EC 2.7.1.35
   ATP + Pyridoxal -> ADP + proton + Pyridoxal 5-phosphate  (cytoplasm)
   Genes: ERR2221304.contigs.RAST.CDS.1069
   Rhea 10227; KEGG R00174; MetaNetX MNXR103361

5. Pyridoxine Kinase (PYDXNK), EC 2.7.1.35
   ATP + Pyridoxine -> ADP + proton + Pyridoxine 5-phosphate  (cytoplasm)
   Genes: ERR2221304.contigs.RAST.CDS.1069
   Rhea 25111; KEGG R01909; MetaNetX MNXR103362

Genes: ERR2221304.contigs.RAST.CDS.2389, ERR2221304.contigs.RAST.CDS.1201, ERR2221304.contigs.RAST.CDS.1069